Fatty acid biosynthesis in Enterococcus florum

Class: Lipid metabolism. Proteins placed by automatic annotation (unreviewed entries).

Member: beta-ketoacyl-[acyl-carrier-protein] synthase III (EC 2.3.1.180). Genes: fabH (NRIC_02290, A0A4P5P8R7)
  malonyl-[ACP] + acetyl-CoA + H(+) = 3-oxobutanoyl-[ACP] + CO2 + CoA [RHEA:12080]
Member: 3-oxoacyl-[acyl-carrier-protein] reductase (EC 1.1.1.100). Genes: fabG_1 (NRIC_02260, A0A4P5P3L2)
  a (3R)-hydroxyacyl-[ACP] + NADP(+) = a 3-oxoacyl-[ACP] + NADPH + H(+) [RHEA:17397]
Member: beta-ketoacyl-[acyl-carrier-protein] synthase I (EC 2.3.1.41); beta-ketoacyl-[acyl-carrier-protein] synthase II (EC 2.3.1.179). Genes: fabF (NRIC_02250, A0A4P5P7X2)
  a fatty acyl-[ACP] + malonyl-[ACP] + H(+) = a 3-oxoacyl-[ACP] + holo-[ACP] + CO2 [RHEA:22836]
  (9Z)-hexadecenoyl-[ACP] + malonyl-[ACP] + H(+) = 3-oxo-(11Z)-octadecenoyl-[ACP] + holo-[ACP] + CO2 [RHEA:55040]
Other members. Genes: acpP_1 (NRIC_02280, A0A4P5P3M8), acpP_2 (NRIC_22250, A0A4P5PCT4), accB (NRIC_02240, A0A4P5PFS0)
